AGORA2 Aeromonas veronii TH0426: Valine, leucine, and isoleucine metabolism
Organism: Aeromonas veronii TH0426
38 reactions and 31 genes.

1. (R)-2,3-Dihydroxy-3-methylpentanoate:NADP+ oxidoreductase (23DHMPO), EC 1.1.1.86
   (R)-2,3-Dihydroxy-3-methylpentanoate + NADP+ <=> (R)-3-Hydroxy-3-methyl-2-oxopentanoate + H+ + NADPH  (cytosol)
   Genes: Aeromonas_veronii_TH0426__.RAST.CDS.183

2. (S)-2-Aceto-2-hydroxybutanoate isomerase (2AHBUTI), EC 1.1.1.86, 5.4.99.3
   (S)-2-Aceto-2-hydroxybutanoate <=> (R)-3-Hydroxy-3-methyl-2-oxopentanoate  (cytosol)
   Genes: Aeromonas_veronii_TH0426__.RAST.CDS.183

3. (S)-2-methylbutanoyl-CoA:enzyme N6-(dihydrolipoyl)lysine S-(2-methylbutanoyl)transferase (2MEBCOADH), EC 2.3.1.168
   2-methylbutanoyl-CoA(4-) + dihydrolipoamide <=> S-(2-Methylbutanoyl)-dihydrolipoamide + CoA  (cytosol)
   Genes: Aeromonas_veronii_TH0426__.RAST.CDS.3269

4. 3-methylbutanoyl-CoA:enzyme N6-(dihydrolipoyl)lysine (3MEBCOADH), EC 2.3.1.168
   dihydrolipoamide + Isovaleryl-CoA <=> S-(2-Methylbutanoyl)-dihydrolipoamide + CoA  (cytosol)
   Genes: Aeromonas_veronii_TH0426__.RAST.CDS.3269

5. LPAMMBT2, EC 1.2.4.4
   2-Methyl-1-hydroxybutyl-TPP + lipoamide <=> S-(2-Methylbutanoyl)-dihydrolipoamide + Thiamine diphosphate  (cytosol)
   Genes: (Aeromonas_veronii_TH0426__.RAST.CDS.3271 or Aeromonas_veronii_TH0426__.RAST.CDS.3270) and Aeromonas_veronii_TH0426__.RAST.CDS.3270

6. Branched-chain alpha-keto acid dehydrogenase, E1 component, beta subunit (EC 1.2.4.4) (3MOBDC2)
   3-methyl-2-oxobutanoate + H+ + Thiamine diphosphate => 2-Methyl-1-hydroxypropyl-TPP + CO2  (cytosol)
   Genes: Aeromonas_veronii_TH0426__.RAST.CDS.3270 and (Aeromonas_veronii_TH0426__.RAST.CDS.3271 or Aeromonas_veronii_TH0426__.RAST.CDS.3270)

7. LPAMMPT, EC 1.2.4.4
   2-Methyl-1-hydroxypropyl-TPP + lipoamide <=> S-(2-Methylpropanoyl)-dihydrolipoamide + Thiamine diphosphate  (cytosol)
   Genes: (Aeromonas_veronii_TH0426__.RAST.CDS.3271 or Aeromonas_veronii_TH0426__.RAST.CDS.3270) and Aeromonas_veronii_TH0426__.RAST.CDS.3270

8. 2-methylpropanoyl-coa[c]:enzyme N6-(dihydrolipoyl)lysine (DHLCOALT), EC 2.3.1.168
   dihydrolipoamide + isobutyryl-CoA(4-) <=> S-(2-Methylpropanoyl)-dihydrolipoamide + CoA  (cytosol)
   Genes: Aeromonas_veronii_TH0426__.RAST.CDS.3269

9. 3 methyl 2 oxopentanoate decarboxylase (3MOPDC2), EC 1.2.4.4
   3-methyl-2-oxopentanoate + H+ + Thiamine diphosphate => 2-Methyl-1-hydroxybutyl-TPP + CO2  (cytosol)
   Genes: Aeromonas_veronii_TH0426__.RAST.CDS.3270 and (Aeromonas_veronii_TH0426__.RAST.CDS.3270 or Aeromonas_veronii_TH0426__.RAST.CDS.3271)

10. 4-methyl-2-oxopentanoate decarboxylase (4MOPDC2), EC 1.2.4.4
   4-methyl-2-oxopentanoate + H+ + Thiamine diphosphate => 3-Methyl-1-hydroxybutyl-TPP + CO2  (cytosol)
   Genes: Aeromonas_veronii_TH0426__.RAST.CDS.3270 and (Aeromonas_veronii_TH0426__.RAST.CDS.3271 or Aeromonas_veronii_TH0426__.RAST.CDS.3270)

11. LPAMMBT, EC 1.2.4.4
   3-Methyl-1-hydroxybutyl-TPP + lipoamide <=> S-(3-Methylbutanoyl)-dihydrolipoamide + Thiamine diphosphate  (cytosol)
   Genes: (Aeromonas_veronii_TH0426__.RAST.CDS.3271 or Aeromonas_veronii_TH0426__.RAST.CDS.3270) and Aeromonas_veronii_TH0426__.RAST.CDS.3270

12. (S)-2-Aceto-2-hydroxybutanoate pyruvate-lyase (carboxylating) (ACHBPL), EC 2.2.1.6
   2-Oxobutanoate + Hydroxy ethyl Thiamin diphosphate <=> (S)-2-Aceto-2-hydroxybutanoate + Thiamine diphosphate  (cytosol)
   Genes: (Aeromonas_veronii_TH0426__.RAST.CDS.4618 or Aeromonas_veronii_TH0426__.RAST.CDS.4052) and (Aeromonas_veronii_TH0426__.RAST.CDS.4051 or Aeromonas_veronii_TH0426__.RAST.CDS.4617)

13. pyruvatethiamin diphosphate acetaldehydetransferase (ACLS_a), EC 2.2.1.6
   H+ + Pyruvate + Thiamine diphosphate => CO2 + Hydroxy ethyl Thiamin diphosphate  (cytosol)
   Genes: ((Aeromonas_veronii_TH0426__.RAST.CDS.4052 or Aeromonas_veronii_TH0426__.RAST.CDS.4618) and (Aeromonas_veronii_TH0426__.RAST.CDS.4617 or Aeromonas_veronii_TH0426__.RAST.CDS.4051)) or Aeromonas_veronii_TH0426__.RAST.CDS.3667 or Aeromonas_veronii_TH0426__.RAST.CDS.668

14. 2-Acetolactate pyruvate-lyase (carboxylating) (ACLS_b), EC 2.2.1.6
   (S)-2-Acetolactate + Thiamine diphosphate <=> Hydroxy ethyl Thiamin diphosphate + Pyruvate  (cytosol)
   Genes: ((Aeromonas_veronii_TH0426__.RAST.CDS.4051 or Aeromonas_veronii_TH0426__.RAST.CDS.4617) and (Aeromonas_veronii_TH0426__.RAST.CDS.4052 or Aeromonas_veronii_TH0426__.RAST.CDS.4618)) or Aeromonas_veronii_TH0426__.RAST.CDS.3667

15. Valine-pyruvate aminotransferase, reversible (VPAMTr), EC 2.6.1.66
   Pyruvate + L-valine <=> 3-methyl-2-oxobutanoate + L-alanine  (cytosol)
   Genes: Aeromonas_veronii_TH0426__.RAST.CDS.67

16. 3-methyl-2-oxobutanoate synthase (3MOBS), EC 2.3.3.13, 4.1.3.12
   3-Carboxy-3-hydroxy-4-methylpentanoate + CoA + H+ <=> 3-methyl-2-oxobutanoate + Acetyl-CoA + H2O  (cytosol)
   Genes: Aeromonas_veronii_TH0426__.RAST.CDS.4058

17. Valine Transaminase (VALTA), EC 2.6.1.42, 2.6.1.6
   2-Oxoglutarate + L-valine <=> 3-methyl-2-oxobutanoate + L-glutamate  (cytosol)
   Genes: Aeromonas_veronii_TH0426__.RAST.CDS.4616

18. Isoleucine Transaminase (ILETA), EC 2.6.1.42
   2-Oxoglutarate + L-isoleucine <=> 3-methyl-2-oxopentanoate + L-glutamate  (cytosol)
   Genes: Aeromonas_veronii_TH0426__.RAST.CDS.4616

19. Leucine Transaminase (LEUTA), EC 2.6.1.42, 2.6.1.6, 2.6.1.67
   2-Oxoglutarate + L-leucine <=> 4-methyl-2-oxopentanoate + L-glutamate  (cytosol)
   Genes: Aeromonas_veronii_TH0426__.RAST.CDS.4616

20. Lipoamide synthase (LPAMS), EC 1.2.4.1
   S-Acetyldihydrolipoamide + Thiamine diphosphate => Hydroxy ethyl Thiamin diphosphate + lipoamide  (cytosol)
   Genes: Aeromonas_veronii_TH0426__.RAST.CDS.668

21. (S)-2-methylbutanoyl-coa[c]:acceptor 2,3-oxidoreductase (2MECOAOX), EC 1.3.8.1, 1.3.8.7, 1.3.99.12
   2-methylbutanoyl-CoA(4-) + FAD <=> 2-methylcrotonoyl-CoA(4-) + FADH2  (cytosol)
   Genes: Aeromonas_veronii_TH0426__.RAST.CDS.2154

22. (S)-2-methylbutanoyl-CoA:oxygen 2,3-oxidoreductase (ACOAD20), EC 1.3.8.1
   2 2-methylbutanoyl-CoA(4-) + O2 => 2 2-methylcrotonoyl-CoA(4-) + 2 H2O  (cytosol)
   Genes: Aeromonas_veronii_TH0426__.RAST.CDS.2802 or Aeromonas_veronii_TH0426__.RAST.CDS.2777

23. 3-Methylbutanoyl-CoA:(acceptor) 2,3-oxidoreductase (ACOAD8), EC 1.3.8.4
   FAD + Isovaleryl-CoA <=> 3-methylbut-2-enoyl-CoA(4-) + FADH2  (cytosol)
   Genes: Aeromonas_veronii_TH0426__.RAST.CDS.2155

24. Methylcrotonyl-CoA carboxylase (MCCCr), EC 6.4.1.4
   3-methylbut-2-enoyl-CoA(4-) + ATP + Bicarbonate <=> trans-3-methylglutaconyl-CoA(5-) + ADP + H+ + phosphate  (cytosol)
   Genes: Aeromonas_veronii_TH0426__.RAST.CDS.2158 or (unknown gene and Aeromonas_veronii_TH0426__.RAST.CDS.2156)

25. (S)-3-Hydroxy-3-methylglutaryl-CoA hydro-lyase (MGCOAH), EC 4.2.1.18
   Hydroxymethylglutaryl-CoA <=> trans-3-methylglutaconyl-CoA(5-) + H2O  (cytosol)
   Genes: Aeromonas_veronii_TH0426__.RAST.CDS.2157

26. dihydroxy-acid dehydratase (2,3-dihydroxy-3-methylbutanoate) (DHAD1), EC 4.2.1.9
   (R)-2,3-Dihydroxy-3-methylbutanoate => 3-methyl-2-oxobutanoate + H2O  (cytosol)
   Genes: Aeromonas_veronii_TH0426__.RAST.CDS.4615

27. Dihydroxy-acid dehydratase (2,3-dihydroxy-3-methylpentanoate) (DHAD2), EC 4.2.1.9
   (R)-2,3-Dihydroxy-3-methylpentanoate => 3-methyl-2-oxopentanoate + H2O  (cytosol)
   Genes: Aeromonas_veronii_TH0426__.RAST.CDS.4615

28. 3 hydroxyisobutyrate dehydrogenase (HIBD), EC 1.1.1.31
   3-hydroxy-2-methylpropanoate + NAD+ => 2-methyl-3-oxopropanoate + H+ + NADH  (cytosol)
   Genes: Aeromonas_veronii_TH0426__.RAST.CDS.2151 or (Aeromonas_veronii_TH0426__.RAST.CDS.2009 or Aeromonas_veronii_TH0426__.RAST.CDS.173)

29. methylmalonate-semialdehyde dehydrogenase (MMSAD1), EC 1.2.1.27
   2-methyl-3-oxopropanoate + CoA + NAD+ => CO2 + NADH + Propanoyl-CoA  (cytosol)
   Genes: Aeromonas_veronii_TH0426__.RAST.CDS.4605

30. 2-Methylpropanoyl-coa[c]:(acceptor) 2,3-oxidoreductase (IBCOAMPO), EC 1.3.8.1, 1.3.8.7, 1.3.99.12
   FAD + isobutyryl-CoA(4-) <=> 2-Methylprop-2-enoyl-CoA + FADH2  (cytosol)
   Genes: Aeromonas_veronii_TH0426__.RAST.CDS.2154

31. 3-isopropylmalate dehydrogenase (EC 1.1.1.85) (IPMDr)
   3-Carboxy-2-hydroxy-4-methylpentanoate + NAD+ <=> 3-Carboxy-4-methyl-2-oxopentanoate + H+ + NADH  (cytosol)
   Genes: Aeromonas_veronii_TH0426__.RAST.CDS.4059

32. 3-isopropylmalate dehydratase (IPPMIa), EC 4.2.1.33
   3-Carboxy-2-hydroxy-4-methylpentanoate <=> 2-Isopropylmaleate + H2O  (cytosol)
   Genes: Aeromonas_veronii_TH0426__.RAST.CDS.4061 or Aeromonas_veronii_TH0426__.RAST.CDS.4060 or (Aeromonas_veronii_TH0426__.RAST.CDS.4060 and Aeromonas_veronii_TH0426__.RAST.CDS.4061)

33. 2-isopropylmalate hydratase (IPPMIb), EC 4.2.1.33
   2-Isopropylmaleate + H2O <=> 3-Carboxy-3-hydroxy-4-methylpentanoate  (cytosol)
   Genes: Aeromonas_veronii_TH0426__.RAST.CDS.4061 or Aeromonas_veronii_TH0426__.RAST.CDS.4060 or (Aeromonas_veronii_TH0426__.RAST.CDS.4060 and Aeromonas_veronii_TH0426__.RAST.CDS.4061)

34. ketol-acid reductoisomerase (2,3-dihydroxy-3-methylbutanoate) (KARA1), EC 1.1.1.86
   (R)-2,3-Dihydroxy-3-methylbutanoate + NADP+ <=> (S)-2-Acetolactate + H+ + NADPH  (cytosol)
   Genes: Aeromonas_veronii_TH0426__.RAST.CDS.183

35. (S)-2-Acetolactate isomerase (ALACI), EC 5.4.99.3, 1.1.1.86
   (S)-2-Acetolactate <=> 2-Oxo-3-hydroxyisovalerate  (cytosol)
   Genes: Aeromonas_veronii_TH0426__.RAST.CDS.183

36. ketol-acid reductoisomerase (2,3-dihydroxy-3-methylbutanoate) (KARA3), EC 1.1.1.86
   (R)-2,3-Dihydroxy-3-methylbutanoate + NADP+ <=> 2-Oxo-3-hydroxyisovalerate + H+ + NADPH  (cytosol)
   Genes: Aeromonas_veronii_TH0426__.RAST.CDS.183

37. 2-Methylacetyl-CoA thiolase (MACCOAT), EC 2.3.1.16
   2-methylacetoacetyl-CoA(4-) + CoA => Acetyl-CoA + Propanoyl-CoA  (cytosol)
   Genes: Aeromonas_veronii_TH0426__.RAST.CDS.2010 or Aeromonas_veronii_TH0426__.RAST.CDS.2023 or Aeromonas_veronii_TH0426__.RAST.CDS.172

38. methylmalonate-semialdehyde dehydrogenase (malonic semialdehyde) (MMSAD3), EC 1.2.1.27
   CoA + 3-oxopropanoate + NAD+ => Acetyl-CoA + CO2 + NADH  (cytosol)
   Genes: Aeromonas_veronii_TH0426__.RAST.CDS.4605

Genes: Aeromonas_veronii_TH0426__.RAST.CDS.183, Aeromonas_veronii_TH0426__.RAST.CDS.3269, Aeromonas_veronii_TH0426__.RAST.CDS.2154, Aeromonas_veronii_TH0426__.RAST.CDS.3270, Aeromonas_veronii_TH0426__.RAST.CDS.3271, Aeromonas_veronii_TH0426__.RAST.CDS.4058, Aeromonas_veronii_TH0426__.RAST.CDS.4618, Aeromonas_veronii_TH0426__.RAST.CDS.4052, Aeromonas_veronii_TH0426__.RAST.CDS.4051, Aeromonas_veronii_TH0426__.RAST.CDS.4617, Aeromonas_veronii_TH0426__.RAST.CDS.3667, Aeromonas_veronii_TH0426__.RAST.CDS.668, Aeromonas_veronii_TH0426__.RAST.CDS.2802, Aeromonas_veronii_TH0426__.RAST.CDS.2777, Aeromonas_veronii_TH0426__.RAST.CDS.2155, Aeromonas_veronii_TH0426__.RAST.CDS.4615, Aeromonas_veronii_TH0426__.RAST.CDS.2151, Aeromonas_veronii_TH0426__.RAST.CDS.2009, Aeromonas_veronii_TH0426__.RAST.CDS.173, Aeromonas_veronii_TH0426__.RAST.CDS.4616, Aeromonas_veronii_TH0426__.RAST.CDS.4059, Aeromonas_veronii_TH0426__.RAST.CDS.4061, Aeromonas_veronii_TH0426__.RAST.CDS.4060, Aeromonas_veronii_TH0426__.RAST.CDS.2010, Aeromonas_veronii_TH0426__.RAST.CDS.2023, Aeromonas_veronii_TH0426__.RAST.CDS.172, Aeromonas_veronii_TH0426__.RAST.CDS.2158, Aeromonas_veronii_TH0426__.RAST.CDS.2156, Aeromonas_veronii_TH0426__.RAST.CDS.2157, Aeromonas_veronii_TH0426__.RAST.CDS.4605, Aeromonas_veronii_TH0426__.RAST.CDS.67